# Cysteine and methionine metabolism - Kosmotoga olearia
KEGG pathway kol00270
Organism: Kosmotoga olearia (Prokaryotes > Bacteria > Thermotogota > Kosmotoga)
The steps and any description are KEGG's general ones. This genome's genes are matched to them by orthology.
Class: Metabolism > Amino acid metabolism

[Cysteine biosynthesis, serine => cysteine (module M00021, complete in this genome)]
1) L-Serine <=> O-Acetyl-L-serine. L-Serine + Acetyl-CoA <=> O-Acetyl-L-serine + CoA (R00586, EC 2.3.1.30). Catalysed by serine O-acetyltransferase: Kole_1345.
2) O-Acetyl-L-serine + Hydrogen sulfide => L-Cysteine. O-Acetyl-L-serine + Hydrogen sulfide <=> L-Cysteine + Acetate (R00897, EC 2.5.1.47). Catalysed by cysteine synthase: Kole_1344, Kole_2086.

[Further reactions]
L-Methionine => S-Adenosyl-L-methionine. Orthophosphate + Diphosphate + S-Adenosyl-L-methionine <=> ATP + L-Methionine + H2O (R00177, EC 2.5.1.6). Catalysed by S-adenosylmethionine synthetase: Kole_0285.
S-Adenosyl-L-methionine => S-Adenosylmethioninamine. S-Adenosyl-L-methionine + H+ <=> S-Adenosylmethioninamine + CO2 (R00178, EC 4.1.1.50). Catalysed by S-adenosylmethionine decarboxylase: Kole_0270.
S-Adenosylmethioninamine => 5'-Methylthioadenosine. S-Adenosylmethioninamine + Putrescine <=> 5'-Methylthioadenosine + Spermidine (R01920, EC 2.5.1.16). Catalysed by spermidine synthase: Kole_0271.
5'-Methylthioadenosine => 5-Methylthio-D-ribose. 5'-Methylthioadenosine + H2O <=> Adenine + 5-Methylthio-D-ribose (R01401, EC 3.2.2.9). Catalysed by adenosylhomocysteine nucleosidase: Kole_2130.
S-Methyl-5-thio-D-ribose 1-phosphate <=> S-Methyl-5-thio-D-ribulose 1-phosphate (R04420, EC 5.3.1.23). Catalysed by methylthioribose-1-phosphate isomerase: Kole_1454.
L-Aspartate => 4-Phospho-L-aspartate. ATP + L-Aspartate <=> ADP + 4-Phospho-L-aspartate (R00480, EC 2.7.2.4). Catalysed by aspartate kinase: Kole_0103.
4-Phospho-L-aspartate => L-Aspartate 4-semialdehyde. L-Aspartate 4-semialdehyde + Orthophosphate + NADP+ <=> 4-Phospho-L-aspartate + NADPH + H+ (R02291, EC 1.2.1.11). Catalysed by aspartate-semialdehyde dehydrogenase: Kole_0108.
L-Cystathionine => L-Homocysteine. L-Cystathionine + H2O <=> L-Homocysteine + Ammonia + Pyruvate (R01286, EC 4.4.1.13). Catalysed by cysteine-S-conjugate beta-lyase: Kole_0146.
S-Adenosyl-L-homocysteine => S-Ribosyl-L-homocysteine. S-Adenosyl-L-homocysteine + H2O <=> S-Ribosyl-L-homocysteine + Adenine (R00194, EC 3.2.2.9). Catalysed by adenosylhomocysteine nucleosidase: Kole_2130.
L-Methionine => Methanethiol. L-Methionine + H2O <=> Methanethiol + Ammonia + 2-Oxobutanoate (R00654, EC 4.4.1.11). Catalysed by methionine-gamma-lyase: Kole_0404.
5'-Methylthioadenosine => 5'-S-Methyl-5'-thioinosine. 5'-Methylthioadenosine + H2O <=> 5'-S-Methyl-5'-thioinosine + Ammonia (R09660, EC 3.5.4.31). Catalysed by 5-methylthioadenosine/S-adenosylhomocysteine deaminase: Kole_2044.
S-Inosyl-L-homocysteine => S-Adenosyl-L-homocysteine. S-Adenosyl-L-homocysteine + H2O <=> S-Inosyl-L-homocysteine + Ammonia (R00193, EC 3.5.4.28). Catalysed by 5-methylthioadenosine/S-adenosylhomocysteine deaminase: Kole_2044.
2-Oxobutanoate <=> (S)-2-Aminobutanoate. (S)-2-Aminobutanoate + 2-Oxoglutarate <=> 2-Oxobutanoate + L-Glutamate (R10991, EC 2.6.1.42). Catalysed by branched-chain amino acid aminotransferase: Kole_0349.
L-Cysteine <=> Pyruvate. L-Cysteine + H2O <=> Hydrogen sulfide + Pyruvate + Ammonia (R00782, EC 4.4.1.13). Catalysed by cysteine-S-conjugate beta-lyase: Kole_0146.
3-Sulfino-L-alanine => 3-Sulfinylpyruvate. 3-Sulfino-L-alanine + 2-Oxoglutarate <=> 3-Sulfinylpyruvate + L-Glutamate (R02619, EC 2.6.1.1). Catalysed by aspartate aminotransferase: Kole_1927, Kole_1492.
Mercaptopyruvate => 3-Mercaptolactate. 3-Mercaptolactate + NAD+ <=> Mercaptopyruvate + NADH + H+ (R03104, EC 1.1.1.27). Catalysed by L-lactate dehydrogenase: Kole_0912.
L-Cysteine <=> Mercaptopyruvate. L-Cysteine + 2-Oxoglutarate <=> Mercaptopyruvate + Glutamate (R00896, EC 2.6.1.1). Catalysed by aspartate aminotransferase: Kole_1927, Kole_1492.
L-Cysteate <=> 3-Sulfopyruvate. L-Cysteate + 2-Oxoglutarate <=> 3-Sulfopyruvate + L-Glutamate (R02433, EC 2.6.1.1). Catalysed by aspartate aminotransferase: Kole_1927, Kole_1492.
L-Cystine => Thiocysteine. L-Cystine + H2O <=> Pyruvate + Ammonia + Thiocysteine (R02408, EC 4.4.1.13). Catalysed by cysteine-S-conjugate beta-lyase: Kole_0146.
O-Phospho-L-serine => L-Cysteine. O-Phospho-L-serine + Hydrogen sulfide <=> L-Cysteine + Orthophosphate (R07274, EC 2.5.1.47). Catalysed by cysteine synthase: Kole_1344, Kole_2086.
L-Methionine S-oxide => L-Methionine. L-Methionine + Thioredoxin disulfide + H2O <=> L-Methionine S-oxide + Thioredoxin (R02025, EC 1.8.4.14). Catalysed by L-methionine (R)-S-oxide reductase: Kole_1583.

[Modules complete in this genome]
Cysteine biosynthesis, serine => cysteine (M00021)
